Gluconeogenesis in Monopterus albus

Class: Carbohydrate biosynthesis. Proteins placed by automatic annotation (unreviewed entries).

Member: phosphoenolpyruvate carboxykinase (GTP) (EC 4.1.1.32). Genes: ENSMALG00000006264.1 (A0A3Q3IU10)
  oxaloacetate + GTP = phosphoenolpyruvate + GDP + CO2 [RHEA:10388]
  L-seryl-[protein] + GTP = O-phospho-L-seryl-[protein] + GDP + H(+) [RHEA:64020]
Member: fructose-bisphosphatase (EC 3.1.3.11). Genes: ENSMALG00000009248.1 (A0A3Q3J3W6), ENSMALG00000009230.1 (A0A3Q3J407), ENSMALG00000016378.1 (A0A3Q3K2R7)
  beta-D-fructose 1,6-bisphosphate + H2O = beta-D-fructose 6-phosphate + phosphate [RHEA:11064]
Member: glucose-6-phosphatase (EC 3.1.3.9). Genes: ENSMALG00000011055.1 (A0A3Q3JAH2), ENSMALG00000009535.1 (A0A3Q3QIM4)
  D-glucose 6-phosphate + H2O = D-glucose + phosphate [RHEA:16689]
Member: triose-phosphate isomerase (EC 5.3.1.1); methylglyoxal synthase (EC 4.2.3.3). Genes: ENSMALG00000005954.1 (A0A3Q3IWH3), ENSMALG00000022503.1 (A0A3Q3KEF6)
  D-glyceraldehyde 3-phosphate = dihydroxyacetone phosphate [RHEA:18585]
  dihydroxyacetone phosphate = methylglyoxal + phosphate [RHEA:17937]
Other members. Genes: ENSMALG00000003008.1 (A0A3Q3IHT5), ENSMALG00000007593.1 (A0A3Q3IYA1), ENSMALG00000009546.1 (A0A3Q3J9K8)
